RNA polymerase - Sphingomonas naphthae
KEGG pathway snap03020
Organism: Sphingomonas naphthae (Prokaryotes > Bacteria > Alphaproteobacteria > Sphingomonas)
The steps and any description are KEGG's general ones. This genome's genes are matched to them by orthology.
Class: Genetic Information Processing > Transcription

## Genes
- rpoB (PQ455_03000): DNA-directed RNA polymerase subunit beta [K03043; EC 2.7.7.6]
- rpoC (PQ455_03005): DNA-directed RNA polymerase subunit beta' [K03046; EC 2.7.7.6]
- PQ455_15035: DNA-directed RNA polymerase subunit alpha [K03040; EC 2.7.7.6]
- rpoZ (PQ455_01205): DNA-directed RNA polymerase subunit omega [K03060; EC 2.7.7.6]
